Glycerophospholipid metabolism in Thermus oshimai JL-2

Class: Membrane lipid metabolism. Proteins placed by automatic annotation (unreviewed entries).

Member: glycerol-3-phosphate dehydrogenase [NAD(P)(+)] (EC 1.1.1.94); glycerol-3-phosphate dehydrogenase (NAD(+)) (EC 1.1.1.8). Genes: gpsA (Theos_0009, K7RET2)
  sn-glycerol 3-phosphate + NAD(+) = dihydroxyacetone phosphate + NADH + H(+) [RHEA:11092]
  sn-glycerol 3-phosphate + NADP(+) = dihydroxyacetone phosphate + NADPH + H(+) [RHEA:11096]
